EMBL GEMs Phycisphaera mikurensis NBRC 102666: Glucan Metabolism
Organism: Phycisphaera mikurensis NBRC 102666
3 reactions and 1 gene.
The model file names no subsystems; reactions are grouped by the subsystem or pathway that their identifiers have in BiGG, VMH, KEGG or MetaCyc, so a group may be only a fragment of its pathway.

- 249 H2O + Beta-1,3/1,4-glucan (Barley, n=1500, Glc beta1->3,4 Glc) -> 250 Beta-1,3/1,4-glucan (Barley, n=6, Glc beta1->3,4 Glc) in the extracellular space. Glucan hydrolysis by beta-1,4- and beta-1,3 glucosidase, encoded by WP_014438510.1.
- 309 H2O + Beta-1,3/1,4-glucan (Barley, n=1500, Glc beta1->3,4 Glc) -> 180 Beta-1,3/1,4-glucan (Barley, n=4, Glc beta1->3,4 Glc) + 130 Beta-1,3/1,4-glucan (Barley, n=6, Glc beta1->3,4 Glc) in the extracellular space. Glucan hydrolysis by beta-1,4- and beta-1,3 glucosidase, encoded by WP_014438510.1.
- 374 H2O + Beta-1,3/1,4-glucan (Barley, n=1500, Glc beta1->3,4 Glc) -> 375 Beta-1,3/1,4-glucan (Barley, n=4, Glc beta1->3,4 Glc) in the extracellular space. Glucan hydrolysis by beta-1,4- and beta-1,3 glucosidase, encoded by WP_014438510.1.